Hexose metabolism in Mesocestoides corti

Class: Carbohydrate metabolism. Proteins placed by automatic annotation (unreviewed entries).

Member: aldose 1-epimerase (EC 5.1.3.3). Genes: MCOS_LOCUS3932 (A0A0R3UAI3)
  alpha-D-glucose = beta-D-glucose [RHEA:10264]
  alpha-D-galactose = beta-D-galactose [RHEA:28675]
Member: hexokinase (EC 2.7.1.1); glucokinase (EC 2.7.1.2). Genes: MCOS_LOCUS2855 (A0A0R3U7P3), MCOS_LOCUS5935 (A0A0R3UFM7), MCOS_LOCUS6552 (A0A0R3UGZ6), MCOS_LOCUS10181 (A0A0R3UQM5)
  D-glucose + ATP = D-glucose 6-phosphate + ADP + H(+) [RHEA:17825]
  a D-hexose + ATP = a D-hexose 6-phosphate + ADP + H(+) [RHEA:22740]
  D-fructose + ATP = D-fructose 6-phosphate + ADP + H(+) [RHEA:16125]
